Glutathione biosynthesis in Flagellimonas nanhaiensis

Class: Sulfur metabolism. Proteins placed by automatic annotation (unreviewed entries).

Sub-pathway: glutathione from L-cysteine and L-glutamate
Step 2 of 2: glutathione synthase (EC 6.3.2.3). Genes: gshB (DX873_04780, A0A371JUK4)
  gamma-L-glutamyl-L-cysteine + glycine + ATP = glutathione + ADP + phosphate + H(+) [RHEA:13557]
